Myo-inositol biosynthesis in Echinococcus multilocularis

Class: Polyol metabolism. Proteins placed by automatic annotation (unreviewed entries).

Sub-pathway: myo-inositol from D-glucose 6-phosphate
Step 2 of 2: inositol-phosphate phosphatase (EC 3.1.3.25). Genes: EmuJ_000451900 (A0A068XYG1)
  a myo-inositol phosphate + H2O = myo-inositol + phosphate [RHEA:24056]
